Isoprenoid biosynthesis in Grimontia hollisae FDAARGOS 111

Genome GCF_001558255.2 (Gammaproteobacteria); 11 of 18 orthologous groups present.

- GlpA, Glycerol-3-phosphate dehydrogenase (COG0578; EC 1.1.5.3): AL542_RS09275 (WP_005501672.1, 518 aa), AL542_RS17585 (WP_005505580.1, 549 aa)
  a quinone + sn-glycerol 3-phosphate = dihydroxyacetone phosphate + a quinol
- GpsA, Glycerol-3-phosphate dehydrogenase (COG0240; EC 1.1.1.94): AL542_RS08715 (WP_005501453.1, 338 aa)
  (1) sn-glycerol 3-phosphate + NAD(+) = dihydroxyacetone phosphate + NADH + H(+). (2) sn-glycerol 3-phosphate + NADP(+) = dihydroxyacetone phosphate + NADPH + H(+)
- GldA, Glycerol dehydrogenase (COG0371; EC 1.1.1.6): AL542_RS01005 (WP_005502868.1, 360 aa)
  glycerol + NAD(+) = dihydroxyacetone + NADH + H(+)
- Idi, Isopentenyldiphosphate isomerase (COG1443; EC 5.3.3.2): AL542_RS12140 (WP_005503984.1, 178 aa)
  isopentenyl diphosphate = dimethylallyl diphosphate
- Dxr, 1-deoxy-D-xylulose 5-phosphate reductoisomerase (COG0743; EC 1.1.1.267): AL542_RS06155 (WP_040529207.1, 398 aa)
  2-C-methyl-D-erythritol 4-phosphate + NADP(+) = 1-deoxy-D-xylulose 5-phosphate + NADPH + H(+)
- IspA, Geranylgeranyl pyrophosphate synthase (COG0142; EC 2.5.1.10): AL542_RS11730 (WP_005504091.1, 323 aa), AL542_RS13310 (WP_040528563.1, 299 aa)
  isopentenyl diphosphate + (2E)-geranyl diphosphate = (2E,6E)-farnesyl diphosphate + diphosphate
- IspD, 2-C-methyl-D-erythritol 4-phosphate cytidylyltransferase (COG1211; EC 2.7.7.60): AL542_RS06870 (WP_005501883.1, 244 aa)
  2-C-methyl-D-erythritol 4-phosphate + CTP + H(+) = 4-CDP-2-C-methyl-D-erythritol + diphosphate
- IspE, 4-diphosphocytidyl-2-C-methyl-D-erythritol 2-phosphate synthase (COG1947; EC 2.7.1.148): AL542_RS13620 (WP_005503640.1, 287 aa)
  4-CDP-2-C-methyl-D-erythritol + ATP = 4-CDP-2-C-methyl-D-erythritol 2-phosphate + ADP + H(+)
- IspF, 2-C-methyl-D-erythritol 2,4-cyclodiphosphate synthase (COG0245; EC 4.6.1.12): AL542_RS06865 (WP_005501881.1, 161 aa)
  4-CDP-2-C-methyl-D-erythritol 2-phosphate = 2-C-methyl-D-erythritol 2,4-cyclic diphosphate + CMP
- IspG, 4-hydroxy-3-methylbut-2-enyl diphosphate synthase IspG/GcpE (COG0821; EC 1.17.7.1;EC 1.17.7.3): AL542_RS13220 (WP_005503747.1, 372 aa)
  (2E)-4-hydroxy-3-methylbut-2-enyl diphosphate + 2 oxidized [2Fe-2S]-[ferredoxin] + H2O = 2-C-methyl-D-erythritol 2,4-cyclic diphosphate + 2 reduced [2Fe-2S]-[ferredoxin] + H(+); (2E)-4-hydroxy-3-methylbut-2-enyl diphosphate + oxidized [flavodoxin] + H2O + 2 H(+) = 2-C-methyl-D-erythritol 2,4-cyclic diphosphate + reduced [flavodoxin]
- IspH, 4-Hydroxy-3-methylbut-2-enyl diphosphate reductase IspH (COG0761; EC 1.17.7.4): AL542_RS12655 (WP_005503880.1, 314 aa)
  (1) isopentenyl diphosphate + 2 oxidized [2Fe-2S]-[ferredoxin] + H2O = (2E)-4-hydroxy-3-methylbut-2-enyl diphosphate + 2 reduced [2Fe-2S]-[ferredoxin] + 2 H(+). (2) dimethylallyl diphosphate + 2 oxidized [2Fe-2S]-[ferredoxin] + H2O = (2E)-4-hydroxy-3-methylbut-2-enyl diphosphate + 2 reduced [2Fe-2S]-[ferredoxin] + 2 H(+)
Not found in this genome: DAK1 (COG2376), PksG (COG3425), HMG1 (COG1257), ERG12 (COG1577), ERG8 (COG3890), MVD1 (COG3407), LldD (COG1304)
